Phospholipid metabolism in Paraburkholderia silviterrae

Class: Lipid metabolism. Proteins placed by automatic annotation (unreviewed entries).

Member: acyl phosphate:glycerol-3-phosphate acyltransferase (EC 2.3.1.275). Genes: plsY (EYW47_31445, A0A4R5M1R3)
  an acyl phosphate + sn-glycerol 3-phosphate = a 1-acyl-sn-glycero-3-phosphate + phosphate [RHEA:34075]
Member: phosphate acyltransferase (EC 2.3.1.274). Genes: plsX (EYW47_10100, A0A4R5MD03)
  a fatty acyl-[ACP] + phosphate = an acyl phosphate + holo-[ACP] [RHEA:42292]
